# Cell division > meiotic recombination > DNA strand exchange > RAD51c-XRCC3 accessory DSB repair heterodimer > component RAD51C

Organism: Oryza sativa Japonica Group
Source: MapMan bin assignment (MapMan store resource 541)

Genes assigned to this bin (1):
- LOC4323853 (DNA repair protein RAD51 homolog 3)

Identifier: 13.3.4.3.1
Parent bin: Cell division > meiotic recombination > DNA strand exchange > RAD51c-XRCC3 accessory DSB repair heterodimer
